Organism: Bipolaris maydis C5. Proteins placed by automatic annotation (unreviewed entries).

Sub-pathway: 5-aminolevulinate from glycine
Step 1 of 1: 5-aminolevulinate synthase (EC 2.3.1.37). Genes: COCHEDRAFT_1099691 (M2UY14)
  succinyl-CoA + glycine + H(+) = 5-aminolevulinate + CO2 + CoA [RHEA:12921]

Sub-pathway: coproporphyrinogen-III from 5-aminolevulinate
Step 1 of 4: porphobilinogen synthase (EC 4.2.1.24). Genes: COCHEDRAFT_1025036 (M2UD69)
  2 5-aminolevulinate = porphobilinogen + 2 H2O + H(+) [RHEA:24064]
Step 4 of 4: uroporphyrinogen decarboxylase (EC 4.1.1.37). Genes: COCHEDRAFT_1129951 (M2U5X3)
  uroporphyrinogen III + 4 H(+) = coproporphyrinogen III + 4 CO2 [RHEA:19865]
  uroporphyrinogen I + 4 H(+) = coproporphyrinogen I + 4 CO2 [RHEA:31239]

Sub-pathway: protoporphyrin-IX from protoporphyrinogen-IX
Step 1 of 1: protoporphyrinogen oxidase (EC 1.3.3.4). Genes: COCHEDRAFT_1172415 (M2T5M3)
  protoporphyrinogen IX + 3 O2 = protoporphyrin IX + 3 H2O2 [RHEA:25576]

Not placed at a step:
Other members. Genes: COCHEDRAFT_1184569 (M2U085), COCHEDRAFT_1143240 (M2U137), COCHEDRAFT_1191688 (M2U8M8)

Pathway: protoporphyrin-IX biosynthesis (porphyrin-containing compound metabolism) in Bipolaris maydis C5.
